Pathway: RNA degradation - Tatumella citrea
KEGG pathway tci03018
Organism: Tatumella citrea (Prokaryotes > Bacteria > Enterobacteria > Tatumella)
The steps and any description are KEGG's general ones. This genome's genes are matched to them by orthology.
Class: Genetic Information Processing > Folding, sorting and degradation

[Genes]
A7K98_04470: RNA pyrophosphohydrolase [K08311; EC 3.6.1.-]
rne (A7K98_07515): ribonuclease E [K08300; EC 3.1.26.12]
A7K98_18840: ATP-dependent RNA helicase RhlB [K03732; EC 5.6.2.7]
A7K98_04680: phosphopyruvate hydratase [K01689; EC 4.2.1.11]
A7K98_01295: polyribonucleotide nucleotidyltransferase [K00962; EC 2.7.7.8]
A7K98_06475: ATP-dependent RNA helicase RhlE [K11927; EC 5.6.2.7]
A7K98_17125: ribonuclease R [K12573; EC 3.1.13.1]
A7K98_01305: DEAD/DEAH family ATP-dependent RNA helicase [K05592; EC 5.6.2.7]
A7K98_18620: ATP-dependent DNA helicase RecQ [K03654; EC 5.6.2.4]
A7K98_18830: transcription termination factor Rho [K03628]
A7K98_19920: 6-phosphofructokinase [K00850; EC 2.7.1.11]
A7K98_16440: molecular chaperone DnaK [K04043]
A7K98_17275: chaperonin GroL [K04077; EC 5.6.1.7]
A7K98_17160: RNA chaperone Hfq [K03666]
A7K98_14590: RNA degradosome polyphosphate kinase [K00937; EC 2.7.4.1]
A7K98_02405: polyphosphate kinase 2 [K22468; EC 2.7.4.34]
A7K98_15995: polynucleotide adenylyltransferase [K00970; EC 2.7.7.19]
